Heme O biosynthesis in Aliicoccus persicus

Class: Porphyrin-containing compound metabolism. Proteins placed by automatic annotation (unreviewed entries).

Sub-pathway: heme O from protoheme
Step 1 of 1: heme o synthase (EC 2.5.1.141). Genes: ctaB (SAMN05192557_0077, A0A662Z1Z8)
  heme b + (2E,6E)-farnesyl diphosphate + H2O = Fe(II)-heme o + diphosphate [RHEA:28070]
